Organism: Tarenaya hassleriana
Source: MapMan bin assignment (PLAZA 5.0)

Component (4):
THA.LOC104799447, THA.LOC104810022, THA.LOC104810789, THA.LOC104814875

Component (5):
THA.LOC104822990, THA.LOC104816614, THA.LOC104827713, THA.LOC104809097, THA.LOC104823500

MapMan bin: Protein homeostasis > ubiquitin-proteasome system > ubiquitin-fold protein conjugation > ubiquitin conjugation (ubiquitylation) > polyubiquitination > Ubc13-Uev1 conjugating E2 complex
Identifier: 19.2.2.1.5.1
Parent bin: Protein homeostasis > ubiquitin-proteasome system > ubiquitin-fold protein conjugation > ubiquitin conjugation (ubiquitylation) > polyubiquitination
Child terms with annotated genes: Protein homeostasis > ubiquitin-proteasome system > ubiquitin-fold protein conjugation > ubiquitin conjugation (ubiquitylation) > polyubiquitination > Ubc13-Uev1 conjugating E2 complex > component Ubc13 (4); Protein homeostasis > ubiquitin-proteasome system > ubiquitin-fold protein conjugation > ubiquitin conjugation (ubiquitylation) > polyubiquitination > Ubc13-Uev1 conjugating E2 complex > component Uev1 (5)
